Proteasomal Pup-dependent pathway in Barrientosiimonas humi

Class: Protein degradation. Proteins placed by automatic annotation (unreviewed entries).

Other members. Genes: prcB (FB554_1193, A0A542XB29), prcA (FB554_1194, A0A542XB49), pup (FB554_1192, A0A542XB50), pafA (FB554_1202, A0A542XB58)
